Inositol phosphate metabolism in Corynebacterium mucifaciens
Subsystem of 57171.3 (emmamglass/ProbioticsAndWomensHealth), a genome-scale metabolic model of Corynebacterium mucifaciens. It holds 3 reactions and 3 genes.
The model file names no subsystems; reactions are grouped by the subsystem or pathway that their identifiers have in BiGG, VMH, KEGG or MetaCyc, so a group may be only a fragment of its pathway.
Gene identifiers with a prefix, such as agg:C1N71_13580, appear to be sequence matches in KEGG and can belong to other species.

reaction | equation | compartment | EC | gene rule | PMID
1D-myo-Inositol 1-phosphate phosphohydrolase | Inositol 1-phosphate + H2O -> L-Inositol + Phosphate | cytosol | 3.1.3.25 | agg:C1N71_13580 or cuv:CUREI_07710 | -
1D-myo-Inositol 4-phosphate phosphohydrolase | Inositol 4-phosphate + H2O -> Phosphate + L-Inositol | cytosol | 3.1.3.25 | agg:C1N71_13580 or cuv:CUREI_07710 | -
Inositol-1,3,4,5-Tetrakisphosphate 3-Phosphatase | Inositol 1,3,4,5-tetrakisphosphate + H2O <-> Ins(1,4,5)P3 + Phosphate | cytosol | 3.1.3.62 | fmo:C4N19_07540 | -